AGORA2 Brachyspira aalborgi PC4226IV: Nucleotide interconversion
Organism: Brachyspira aalborgi PC4226IV
41 reactions and 18 genes.

- 2,3-cyclic UMP(1-) + H2O → 3-UMP(2-) + H+ in the cytosol. 2,3-Cyclic UMP 3-nucleotidohydrolase (EC 3.1.4.16), encoded by Brachyspira_aalborgi_PC4226IV__.RAST.CDS.830.
- 2,3-Cyclic CMP + H2O → 3-cmp + H+ in the cytosol. 2,3-Cyclic CMP 3-nucleotidohydrolase (EC 3.1.4.16), encoded by Brachyspira_aalborgi_PC4226IV__.RAST.CDS.830.
- 2,3-Cyclic AMP + H2O → 3-AMP(2-) + H+ in the cytosol. 2,3-Cyclic AMP 3-nucleotidohydrolase (EC 3.1.4.16), encoded by Brachyspira_aalborgi_PC4226IV__.RAST.CDS.830.
- 2,3-Cyclic GMP + H2O → 3-GMP + H+ in the cytosol. 2,3-Cyclic GMP 3-nucleotidohydrolase (EC 3.1.4.16), encoded by Brachyspira_aalborgi_PC4226IV__.RAST.CDS.830.
- AMP + ATP ⇌ 2 ADP in the cytosol. Adenylate Kinase (EC 2.7.4.3), encoded by Brachyspira_aalborgi_PC4226IV__.RAST.CDS.103.
- L-aspartate + GTP + IMP → N6-(1,2-Dicarboxyethyl)-AMP + GDP + 2 H+ + phosphate in the cytosol. Adenylosuccinate Synthase (EC 6.3.4.4), encoded by Brachyspira_aalborgi_PC4226IV__.RAST.CDS.1533.
- H2O + adenosine 3,5-bismonophosphate(4-) → AMP + phosphate in the cytosol. 3, 5-Bisphosphate Nucleotidase (EC 3.1.3.7, 3.1.3.97), no gene assigned.
- Cytidine + ITP(3-) → CMP + H+ + IDP(3-) in the cytosol. ITPcytidine 5-phosphotransferase (EC 2.7.4.14), encoded by Brachyspira_aalborgi_PC4226IV__.RAST.CDS.2126 or Brachyspira_aalborgi_PC4226IV__.RAST.CDS.1553 or Brachyspira_aalborgi_PC4226IV__.RAST.CDS.1699.
- ATP + CMP ⇌ ADP + CDP in the cytosol. Cytidylate Kinase (CMP) (EC 2.7.4.14, 2.7.4.25), encoded by Brachyspira_aalborgi_PC4226IV__.RAST.CDS.1699 or Brachyspira_aalborgi_PC4226IV__.RAST.CDS.1553 or Brachyspira_aalborgi_PC4226IV__.RAST.CDS.2126.
- CDP + Reduced thioredoxin → dCDP + H2O + Oxidized thioredoxin in the cytosol. Ribonucleoside-Diphosphate Reductase (CDP) (EC 1.17.4.1), encoded by Brachyspira_aalborgi_PC4226IV__.RAST.CDS.2164 or Brachyspira_aalborgi_PC4226IV__.RAST.CDS.2165.
- ATP + dCMP ⇌ ADP + dCDP in the cytosol. Cytidylate Kinase (dCMP) (EC 2.7.4.13, 2.7.4.14, 2.7.4.25), encoded by Brachyspira_aalborgi_PC4226IV__.RAST.CDS.2126 or Brachyspira_aalborgi_PC4226IV__.RAST.CDS.1553 or Brachyspira_aalborgi_PC4226IV__.RAST.CDS.1699.
- ATP + dCDP ⇌ ADP + dCTP in the cytosol. Nucleoside-Diphosphate Kinase (ATP:dCDP) (EC 2.7.4.6), no gene assigned.
- dCTP + H2O + H+ → dUTP + Ammonium in the cytosol. dCTP deaminase (EC 3.5.4.13), encoded by Brachyspira_aalborgi_PC4226IV__.RAST.CDS.1250.
- ATP + dGMP ⇌ ADP + dGDP in the cytosol. Deoxyguanylate Kinase (dGMP:ATP) (EC 2.7.4.12, 2.7.4.13, 2.7.4.8), encoded by Brachyspira_aalborgi_PC4226IV__.RAST.CDS.133.
- ATP + dGDP ⇌ ADP + dGTP in the cytosol. Nucleoside-Diphosphate Kinase (ATP:dGDP) (EC 2.7.4.6), no gene assigned.
- dGTP + H2O → Deoxyguanosine + triphosphate(5-) in the cytosol. Nucleoside triphosphate tripolyhydrolase (EC 3.1.5.1), encoded by Brachyspira_aalborgi_PC4226IV__.RAST.CDS.420.
- AMP + triphosphate(5-) ⇌ ADP + Diphosphate in the cytosol. adenylate kinase (Inorganic triphosphate) (EC 2.7.4.3), encoded by Brachyspira_aalborgi_PC4226IV__.RAST.CDS.103.
- Deoxyuridine + phosphate ⇌ 2-Deoxy-D-ribose 1-phosphate + uracil in the cytosol. Deoxyuridine Phosphorylase (EC 2.4.2.1, 2.4.2.2, 2.4.2.3, 2.4.2.4), encoded by Brachyspira_aalborgi_PC4226IV__.RAST.CDS.1610.
- H2O + IMP + NAD+ → H+ + NADH + Xanthosine 5-phosphate in the cytosol. IMP Dehydrogenase (EC 1.1.1.205), encoded by Brachyspira_aalborgi_PC4226IV__.RAST.CDS.894.
- ATP + L-glutamine + H2O + Xanthosine 5-phosphate → AMP + L-glutamate + GMP + 2 H+ + Diphosphate in the cytosol. GMP Synthase (EC 6.3.5.2), encoded by Brachyspira_aalborgi_PC4226IV__.RAST.CDS.488.
- ATP + GMP ⇌ ADP + GDP in the cytosol. Guanylate Kinase (GMP:ATP) (EC 2.7.4.8), encoded by Brachyspira_aalborgi_PC4226IV__.RAST.CDS.133.
- dATP + GMP ⇌ dADP + GDP in the cytosol. guanylate kinase (GMPdATP) (EC 2.7.4.8), encoded by Brachyspira_aalborgi_PC4226IV__.RAST.CDS.133.
- ATP + dAMP(2-) ⇌ ADP + dADP in the cytosol. ATP:AMP Phosphotransferase Ec:2.7.4.11, encoded by Brachyspira_aalborgi_PC4226IV__.RAST.CDS.103.
- GMP + H2O → Guanosine + phosphate in the cytosol. 5-Nucleotidase (GMP) (EC 3.1.3.5), encoded by Brachyspira_aalborgi_PC4226IV__.RAST.CDS.830 or Brachyspira_aalborgi_PC4226IV__.RAST.CDS.1496.
- H2O + Xanthosine 5-phosphate → phosphate + xanthosine in the cytosol. 5-Nucleotidase (XMP) (EC 3.1.3.5), encoded by Brachyspira_aalborgi_PC4226IV__.RAST.CDS.830 or Brachyspira_aalborgi_PC4226IV__.RAST.CDS.1496.
- phosphate + xanthosine ⇌ alpha-D-Ribose 1-phosphate + Xanthine in the cytosol. Purine-Nucleoside Phosphorylase (Xanthosine) (EC 2.4.2.-, 2.4.2.1), encoded by Brachyspira_aalborgi_PC4226IV__.RAST.CDS.1610.
- Adenosine + phosphate ⇌ Adenine + alpha-D-Ribose 1-phosphate in the cytosol. Purine-Nucleoside Phosphorylase (Adenosine) (EC 2.4.2.1), encoded by Brachyspira_aalborgi_PC4226IV__.RAST.CDS.1610.
- ATP + GDP ⇌ ADP + GTP in the cytosol. Nucleoside-Diphosphate Kinase (ATP:GDP) (EC 2.7.4.6), no gene assigned.
- ATP + UDP ⇌ ADP + UTP in the cytosol. Nucleoside-Diphosphate Kinase (ATP:UDP) (EC 2.7.4.6), no gene assigned.
- ATP + Ammonium + UTP → ADP + CTP + 2 H+ + phosphate in the cytosol. CTP Synthase (NH3) (EC 6.3.4.2), encoded by Brachyspira_aalborgi_PC4226IV__.RAST.CDS.122.
- CTP + H2O + H+ → Ammonium + UTP in the cytosol. dCTP deaminase (EC 3.5.4.13), encoded by Brachyspira_aalborgi_PC4226IV__.RAST.CDS.1250.
- dAMP(2-) + H2O → 2-deoxyadenosine + phosphate in the cytosol. 5-Nucleotidase (dAMP) (EC 3.1.3.5, 3.1.3.89), encoded by Brachyspira_aalborgi_PC4226IV__.RAST.CDS.1496 or Brachyspira_aalborgi_PC4226IV__.RAST.CDS.830.
- AMP + H2O → Adenosine + phosphate in the cytosol. 5-Nucleotidase (AMP) (EC 3.1.3.5), encoded by Brachyspira_aalborgi_PC4226IV__.RAST.CDS.1496 or Brachyspira_aalborgi_PC4226IV__.RAST.CDS.830.
- dGMP + H2O → Deoxyguanosine + phosphate in the cytosol. 5-Nucleotidase (dGMP) (EC 3.1.3.5, 3.1.3.89), encoded by Brachyspira_aalborgi_PC4226IV__.RAST.CDS.830 or Brachyspira_aalborgi_PC4226IV__.RAST.CDS.1496.
- ADP + Reduced thioredoxin → dADP + H2O + Oxidized thioredoxin in the cytosol. Ribonucleoside-Diphosphate Reductase (ADP) (EC 1.17.4.1), encoded by Brachyspira_aalborgi_PC4226IV__.RAST.CDS.2164 or Brachyspira_aalborgi_PC4226IV__.RAST.CDS.2165.
- GDP + Reduced thioredoxin → dGDP + H2O + Oxidized thioredoxin in the cytosol. Ribonucleoside-Diphosphate Reductase (GDP) (EC 1.17.4.1), encoded by Brachyspira_aalborgi_PC4226IV__.RAST.CDS.2164 or Brachyspira_aalborgi_PC4226IV__.RAST.CDS.2165.
- Reduced thioredoxin + UDP → dUDP + H2O + Oxidized thioredoxin in the cytosol. Ribonucleoside-Diphosphate Reductase (UDP) (EC 1.17.4.1), encoded by Brachyspira_aalborgi_PC4226IV__.RAST.CDS.2164 or Brachyspira_aalborgi_PC4226IV__.RAST.CDS.2165.
- dUMP + 5,10-Methylenetetrahydrofolate → 7,8-Dihydrofolate + dTMP in the cytosol. Thymidylate Synthase (EC 2.1.1.45), encoded by Brachyspira_aalborgi_PC4226IV__.RAST.CDS.1871.
- ATP + dTMP → ADP + dTDP in the cytosol. DTMP Kinase (EC 2.7.4.12, 2.7.4.13, 2.7.4.9), encoded by Brachyspira_aalborgi_PC4226IV__.RAST.CDS.2139.
- ATP + dTDP ⇌ ADP + dTTP in the cytosol. Nucleoside-Diphosphate Kinase (ATP:dTDP) (EC 2.7.4.6), no gene assigned.
- ATP + UMP → ADP + UDP in the cytosol. uridylate kinase (UMP) (EC 2.7.4.22), no gene assigned.